Adenosylcobalamin biosynthesis in Deinococcus gobiensis I-0

Class: Cofactor biosynthesis. Proteins placed by automatic annotation (unreviewed entries).

Sub-pathway: cob(II)yrinate a,c-diamide from sirohydrochlorin (anaerobic route)
Step 6 of 10: cobalt-precorrin-5B (C(1))-methyltransferase (EC 2.1.1.195). Genes: cbiD (DGo_CA0804, H8GXZ9)
  Co-precorrin-5B + S-adenosyl-L-methionine = Co-precorrin-6A + S-adenosyl-L-homocysteine [RHEA:26285]
Step 10 of 10: cobyrinate a,c-diamide synthase (glutamine-hydrolyzing) (EC 6.3.5.11). Genes: cbiA (DGo_CA0586, H8GWP3)
  cob(II)yrinate + 2 L-glutamine + 2 ATP + 2 H2O = cob(II)yrinate a,c diamide + 2 L-glutamate + 2 ADP + 2 phosphate + 2 H(+) [RHEA:26289]

Sub-pathway: adenosylcobalamin from cob(II)yrinate a,c-diamide
Step 2 of 7: corrinoid adenosyltransferase (EC 2.5.1.17). Genes: DGo_CA1497 (H8GUA0)
  2 cob(II)yrinate a,c diamide + reduced [electron-transfer flavoprotein] + 2 ATP = 2 adenosylcob(III)yrinate a,c-diamide + 2 triphosphate + oxidized [electron-transfer flavoprotein] + 3 H(+) [RHEA:11528]
  2 cob(II)alamin + reduced [electron-transfer flavoprotein] + 2 ATP = 2 adenosylcob(III)alamin + 2 triphosphate + oxidized [electron-transfer flavoprotein] + 3 H(+) [RHEA:28671]
Step 5 of 7: adenosylcobinamide-phosphate guanylyltransferase (EC 2.7.7.62); adenosylcobinamide kinase (EC 2.7.1.156). Genes: cobP (DGo_PA0382, H8H0L6)
  adenosylcob(III)inamide phosphate + GTP + H(+) = adenosylcob(III)inamide-GDP + diphosphate [RHEA:22712]
  adenosylcob(III)inamide + ATP = adenosylcob(III)inamide phosphate + ADP + H(+) [RHEA:15769]
  adenosylcob(III)inamide + GTP = adenosylcob(III)inamide phosphate + GDP + H(+) [RHEA:15765]
Step 7 of 7: adenosylcobinamide-GDP ribazoletransferase (EC 2.7.8.26). Genes: cobS (DGo_PA0380, H8H0L4)
  alpha-ribazole + adenosylcob(III)inamide-GDP = adenosylcob(III)alamin + GMP + H(+) [RHEA:16049]
  alpha-ribazole 5'-phosphate + adenosylcob(III)inamide-GDP = adenosylcob(III)alamin 5'-phosphate + GMP + H(+) [RHEA:23560]

Not placed at a step:
Other members. Genes: DGo_CA0802 (H8GXZ7), cbiC (DGo_CA0803, H8GXZ8), cbiL (DGo_CA0805, H8GY00), cbiF (DGo_CA0806, H8GY01), cbiJ (DGo_CA0808, H8GY03), cobQ (DGo_PA0383, H8H0L7), cobD (DGo_PA0001, H8H0L8)
